Organism: Modicisalibacter ilicicola DSM 19980. Proteins placed by automatic annotation (unreviewed entries).

Sub-pathway: CDP-diacylglycerol from sn-glycerol 3-phosphate
Step 1 of 3: glycerol-3-phosphate 1-O-acyltransferase (EC 2.3.1.15). Genes: plsB (SAMN02745148_00694, A0A1M4UMI0)
  sn-glycerol 3-phosphate + an acyl-CoA = a 1-acyl-sn-glycero-3-phosphate + CoA [RHEA:15325]
Step 3 of 3: phosphatidate cytidylyltransferase (EC 2.7.7.41). Genes: SAMN02745148_00868 (A0A1M4V651)
  a 1,2-diacyl-sn-glycero-3-phosphate + CTP + H(+) = a CDP-1,2-diacyl-sn-glycerol + diphosphate [RHEA:16229]

Pathway: CDP-diacylglycerol biosynthesis (phospholipid metabolism) in Modicisalibacter ilicicola DSM 19980.
